Pathway: Vitamin B6 metabolism - Virgibacillus salarius
KEGG pathway vss00750
Organism: Virgibacillus salarius (Prokaryotes > Bacteria > Bacilli > Virgibacillus)
Projected from a reference pathway through KEGG orthologs, so not all of it need apply to this organism.
Only part of this genome's gene assignments is listed here.
Class: Metabolism > Metabolism of cofactors and vitamins

[Reactions]
- D-Ribose 5-phosphate + D-Glyceraldehyde 3-phosphate + L-Glutamine => Pyridoxal phosphate. D-Ribose 5-phosphate + D-Glyceraldehyde 3-phosphate + L-Glutamine <=> Pyridoxal phosphate + L-Glutamate + 3 H2O + Orthophosphate (R10089, EC 4.3.3.6). Catalysed by pyridoxal 5'-phosphate synthase pdxS subunit: pdxS (PD280_06465).
- O-Phospho-4-hydroxy-L-threonine => 4-Hydroxy-L-threonine. O-Phospho-4-hydroxy-L-threonine + H2O <=> 4-Hydroxy-L-threonine + Orthophosphate (R05086, EC 4.2.3.1). Catalysed by threonine synthase: thrC (PD280_03475).
- Pyridoxal => Pyridoxal phosphate. ATP + Pyridoxal <=> ADP + Pyridoxal phosphate (R00174, EC 2.7.1.35). Catalysed by pyridoxine kinase: pdxK (PD280_03890).
- Pyridoxine => Pyridoxine phosphate. ATP + Pyridoxine <=> ADP + Pyridoxine phosphate (R01909, EC 2.7.1.35). Catalysed by pyridoxine kinase: pdxK.
- Pyridoxamine => Pyridoxamine phosphate. ATP + Pyridoxamine <=> ADP + Pyridoxamine phosphate (R02493, EC 2.7.1.35). Catalysed by pyridoxine kinase: pdxK.
